Organism: Persephonella marina EX-H1. Proteins placed by automatic annotation (unreviewed entries).

Sub-pathway: UDP from UMP (UMPK route)
Step 1 of 1: UMP kinase (EC 2.7.4.22). Genes: pyrH (PERMA_0233, C0QTL4)
  UMP + ATP = UDP + ADP [RHEA:24400]

Sub-pathway: CTP from UDP
Step 2 of 2: CTP synthase (glutamine hydrolyzing) (EC 6.3.4.2). Genes: pyrG (PERMA_0596, C0QUM0)
  UTP + L-glutamine + ATP + H2O = CTP + L-glutamate + ADP + phosphate + 2 H(+) [RHEA:26426]
  L-glutamine + H2O = L-glutamate + NH4(+) [RHEA:15889]
  UTP + NH4(+) + ATP = CTP + ADP + phosphate + 2 H(+) [RHEA:16597]

Pathway: CTP biosynthesis via de novo pathway (pyrimidine metabolism) in Persephonella marina EX-H1.
